Molybdopterin biosynthesis in Lysinibacillus sphaericus

Class: Cofactor biosynthesis. Proteins placed by automatic annotation (unreviewed entries).

Member: molybdopterin molybdotransferase (EC 2.10.1.1). Genes: LS41612_15925 (A0A2S0K2X7), moeA (LYSIN_02081, A0A2S5D2S5)
  adenylyl-molybdopterin + molybdate = Mo-molybdopterin + AMP + H(+) [RHEA:35047]
Member: GTP 3',8-cyclase (EC 4.1.99.22). Genes: moaA (LS41612_15950, A0A2S0K321), moaA (LYSIN_02086, A0A2S5D2V0)
  GTP + AH2 + S-adenosyl-L-methionine = (8S)-3',8-cyclo-7,8-dihydroguanosine 5'-triphosphate + 5'-deoxyadenosine + L-methionine + A + H(+) [RHEA:49576]
Member: cyclic pyranopterin monophosphate synthase (EC 4.6.1.17). Genes: moaC (LS41612_15945, A0A2S0K2R7), moaC (LYSIN_02085, A0A2S5D2M9)
  (8S)-3',8-cyclo-7,8-dihydroguanosine 5'-triphosphate = cyclic pyranopterin phosphate + diphosphate [RHEA:49580]
Other members. Genes: LS41612_15910 (A0A2S0K2T6), LS41612_15935 (A0A2S0K2U5), moaB (LYSIN_02083, A0A2S5D2I9), moaD (LYSIN_02078, A0A2S5D2J6)
